Organism: Zostera marina
Source: MapMan bin assignment (PLAZA 5.0)

Genes assigned to this bin (1):
- Zosma06g16690

MapMan bin: Cell cycle organisation > mitosis and meiosis > sister chromatid separation > spindle assembly checkpoint machinery > mitotic checkpoint kinase (MPS1)
Identifier: 13.3.4.5.6
Parent bin: Cell cycle organisation > mitosis and meiosis > sister chromatid separation > spindle assembly checkpoint machinery
